# Carbohydrate metabolism > oxidative pentose phosphate pathway

Organism: Sequoiadendron giganteum
Source: MapMan bin assignment (PLAZA 5.0)

Carbohydrate metabolism > oxidative pentose phosphate pathway > oxidative phase (8):
SEGI_13470, SEGI_01513, SEGI_34817, SEGI_03359, SEGI_37610, SEGI_26144, SEGI_33168, SEGI_21832

Carbohydrate metabolism > oxidative pentose phosphate pathway > non-oxidative phase (3):
SEGI_38072, SEGI_03178, SEGI_02891

Identifier: 3.9
Parent bin: Carbohydrate metabolism
Child terms with annotated genes: Carbohydrate metabolism > oxidative pentose phosphate pathway > oxidative phase (8); Carbohydrate metabolism > oxidative pentose phosphate pathway > non-oxidative phase (3)
